Bacterial secretion system - Desulfocapsa sulfexigens
KEGG pathway dsf03070
Organism: Desulfocapsa sulfexigens (Prokaryotes > Bacteria > Thermodesulfobacteriota > Desulfocapsa)
The steps and any description are KEGG's general ones. This genome's genes are matched to them by orthology.
Class: Environmental Information Processing > Membrane transport

Gram-negative bacteria secrete a wide range of proteins whose functions include biogenesis of organelles, such as pilli and flagella, nutrient acquisition, virulence, and efflux of drugs and other toxins. Six distinct secretion systems have been shown to mediate protein export through the inner and outer membranes of Gram-negative bacteria. These pathways are highly conserved throughout the Gram-negative bacterial species. In Gram-positive bacteria, secreted proteins are commonly translocated across the single membrane by the Sec pathway or the two-arginine (Tat) pathway.

Genes
UWK_00400: outer membrane protein [K12340]
UWK_02716: outer membrane protein [K12340]
UWK_02873: outer membrane protein [K12340]
UWK_02475: outer membrane protein [K12340]
UWK_01257: outer membrane protein [K12340]
UWK_00402: type I secretion membrane fusion protein, HlyD family [K11003]
UWK_00403: type I secretion system ABC transporter, HlyB family [K11004]
UWK_01239: type II secretory pathway, ATPase PulE/Tfp pilus assembly pathway, ATPase PilB [K02454; EC 7.4.2.8]
UWK_01646: protein translocase subunit secF [K12257]
UWK_02034: preprotein translocase, SecE subunit [K03073]
UWK_00785: protein translocase subunit secG [K03075]
UWK_02066: protein translocase subunit secY/sec61 alpha [K03076]
UWK_00629: protein translocase subunit yajC [K03210]
UWK_01749: protein translocase subunit yidC [K03217]
UWK_02659: protein translocase subunit secA [K03070; EC 7.4.2.8]
UWK_02203: signal recognition particle-docking protein FtsY [K03110]
UWK_00802: protein translocase subunit secB [K03071]
UWK_03352: signal recognition particle subunit FFH/SRP54 (srp54) [K03106; EC 3.6.5.4]
UWK_00026: twin arginine-targeting protein translocase, TatA/E family [K03116]
UWK_00027: twin arginine-targeting protein translocase, TatA/E family [K03116]
UWK_02307: Sec-independent protein secretion pathway component [K03117]
UWK_01857: Sec-independent protein secretion pathway component TatC [K03118]
UWK_02306: twin arginine targeting protein translocase subunit TatC [K03118]
UWK_02511: twin arginine targeting protein translocase subunit TatC [K03118]
UWK_02698: Rhs element Vgr protein [K11904]
UWK_02703: type VI secretion system effector, Hcp1 family [K11903]
UWK_02707: hypothetical protein [K11891]
UWK_02708: type IV / VI secretion system protein, DotU family [K11892]
UWK_02699: type VI secretion ATPase, ClpV1 family [K11907]
